N-acetylneuraminate degradation in Moorena bouillonii PNG

Class: Amino-sugar metabolism. Proteins placed by automatic annotation (unreviewed entries).

Sub-pathway: D-fructose 6-phosphate from N-acetylneuraminate
Step 3 of 5: N-acylglucosamine-6-phosphate 2-epimerase (EC 5.1.3.9). Genes: BJP37_04655 (A0A1U7MXN3)
  an N-acyl-D-glucosamine 6-phosphate = an N-acyl-D-mannosamine 6-phosphate [RHEA:23932]
